L-threonine biosynthesis in Methanobrevibacter millerae

Class: Amino-acid biosynthesis. Proteins placed by automatic annotation (unreviewed entries).

Sub-pathway: L-threonine from L-aspartate
Step 1 of 5: aspartate kinase (EC 2.7.2.4). Genes: ask (sm9_1758, A0A0U2SKY0), SAMN02910315_00129 (A0A1G5UV71), SAMN02910315_00451 (A0A1G5VBU0)
  L-aspartate + ATP = 4-phospho-L-aspartate + ADP [RHEA:23776]
Step 2 of 5: aspartate-semialdehyde dehydrogenase (EC 1.2.1.11). Genes: asd (sm9_1755, A0A0U2V5B4), asd (SAMN02910315_00132, A0A1G5UXP0)
  L-aspartate 4-semialdehyde + phosphate + NADP(+) = 4-phospho-L-aspartate + NADPH + H(+) [RHEA:24284]
Step 5 of 5: threonine synthase (EC 4.2.3.1). Genes: thrC (sm9_0839, A0A0U3DKW6), SAMN02910315_00369 (A0A1G5V733)
  O-phospho-L-homoserine + H2O = L-threonine + phosphate [RHEA:10840]

Not placed at a step:
Other members. Genes: hom (sm9_0896, A0A0U3EJE2), SAMN02910315_00311 (A0A1G5V2K7)
